MapMan bin: RNA biosynthesis > organelle machinery > RNA polymerase activities > plastid-encoded RNA polymerase (PEP) complex > regulatory co-factor components > FSD2-interacting component PRDA1
Species: Oryza brachyantha
Database: MapMan bin assignment (PLAZA 5.0)
Identifier: 15.6.1.2.3.10
Parent bin: RNA biosynthesis > organelle machinery > RNA polymerase activities > plastid-encoded RNA polymerase (PEP) complex > regulatory co-factor components

Genes assigned to this bin (1):
- LOC102715798 (protein PEP-RELATED DEVELOPMENT ARRESTED 1 homolog, chloroplastic)
